One subsystem of 16bestgem Pylaiella littoralis, a genome-scale metabolic model of Pylaiella littoralis: 3 reactions and 26 genes.

reaction | equation | compartment | EC | gene rule | PMID
GDPREDUCT-RXN | GDP + a reduced thioredoxin → dGDP + an oxidized thioredoxin + H2O | cytosol | - | (P_littoralis_Contig164_28_3) or (P_littoralis_Contig461_52_2) or (P_littoralis_Contig216_59_2) or (P_littoralis_Contig35_28_2) or (P_littoralis_Contig264_23_1) or (P_littoralis_Contig80_10_2) or (P_littoralis_Contig292_59_1) or (P_littoralis_Contig164_28_3 and P_littoralis_Contig93_83_1 and P_littoralis_Contig35_28_2 and P_littoralis_Contig292_59_1 and P_littoralis_Contig15_15_1) or (P_littoralis_Contig15_34_1) or (P_littoralis_Contig154_111_1 and P_littoralis_Contig264_23_1 and P_littoralis_Contig15_34_1) or (P_littoralis_Contig93_83_1) or (P_littoralis_Contig35_28_2 and P_littoralis_Contig292_59_1) or (P_littoralis_Contig15_15_1) or (P_littoralis_Contig321_30_1) or (P_littoralis_Contig658_11_1) | -
nucleoside diphosphate kinase | ATP + dGDP → ADP + dGTP | cytosol | - | (P_littoralis_Contig35_28_2) or (P_littoralis_Contig292_59_1) or (P_littoralis_Contig22_224_2) or (P_littoralis_Contig491_68_1) or (P_littoralis_Contig637_23_3) or (P_littoralis_Contig134_56_2) or (P_littoralis_Contig700_7_1) or (P_littoralis_Contig187_42_2) or (P_littoralis_Contig194_61_1) or (P_littoralis_Contig58_142_2) or (P_littoralis_Contig460_24_1) or (P_littoralis_Contig153_28_1) or (P_littoralis_Contig164_28_3) or (P_littoralis_Contig187_42_2 and P_littoralis_Contig194_61_1) or (P_littoralis_Contig58_143_1) or (P_littoralis_Contig34_36_1) or (P_littoralis_Contig93_83_1) or (P_littoralis_Contig200_34_1) or (P_littoralis_Contig35_28_2 and P_littoralis_Contig292_59_1) or (P_littoralis_Contig460_24_1 and P_littoralis_Contig491_68_1) or (P_littoralis_Contig164_28_3 and P_littoralis_Contig93_83_1 and P_littoralis_Contig35_28_2 and P_littoralis_Contig292_59_1 and P_littoralis_Contig15_15_1) or (P_littoralis_Contig658_11_1) | -
RXN0-748 | GDP + a reduced NrdH glutaredoxin-like protein → dGDP + an oxidized NrdH glutaredoxin-like protein + H2O | cytosol | - | (P_littoralis_Contig164_28_3) or (P_littoralis_Contig264_23_1) or (P_littoralis_Contig216_59_2) or (P_littoralis_Contig35_28_2 and P_littoralis_Contig292_59_1) | -

Subsystem: guanosine deoxyribonucleotides de novo biosynthesis II